Organism: Candidatus Erwinia dacicola. Proteins placed by automatic annotation (unreviewed entries).

Sub-pathway: 5-phospho-alpha-D-ribose 1-diphosphate from D-ribose 5-phosphate (route I)
Step 1 of 1: ribose-phosphate diphosphokinase (EC 2.7.6.1). Genes: prs (ACZ87_01061, A0A1E7Z459)
  D-ribose 5-phosphate + ATP = 5-phospho-alpha-D-ribose 1-diphosphate + AMP + H(+) [RHEA:15609]

Not placed at a step:
Member: phosphopentomutase (EC 5.4.2.7). Genes: deoB (ACZ87_02441, A0A1E7Z4Z1)
  alpha-D-ribose 1-phosphate = D-ribose 5-phosphate [RHEA:18793]
  2-deoxy-alpha-D-ribose 1-phosphate = 2-deoxy-D-ribose 5-phosphate [RHEA:27658]

Pathway: 5-phospho-alpha-D-ribose 1-diphosphate biosynthesis (metabolic intermediate biosynthesis) in Candidatus Erwinia dacicola.
